superpathway of glucose and xylose degradation in Scytosiphon promiscuus
Subsystem of 16bestgem Scytosiphon promiscuus MALE, a genome-scale metabolic model of Scytosiphon promiscuus. It holds 7 reactions and 51 genes.

1. 2-Phospho-D-glycerate hydro-lyase (2PGADEHYDRAT-RXN)
   2-phospho-D-glycerate ⇌ phosphoenolpyruvate + H2O  (cytosol)
   Genes: (S_promiscuus_M_contig14_2866_1) or (S_promiscuus_M_contig4_12123_1) or (S_promiscuus_M_contig13_2275_1) or (S_promiscuus_M_contig30_9597_1)

2. ATP:pyruvate O2-phosphotransferase (PEPDEPHOS-RXN)
   H+ + phosphoenolpyruvate + ADP → pyruvate + ATP  (cytosol)
   Genes: (S_promiscuus_M_contig14_2867_1) or (S_promiscuus_M_contig42_13280_1) or (S_promiscuus_M_contig3_9101_1) or (S_promiscuus_M_contig5_14930_1) or (S_promiscuus_M_contig1_561_1)

3. (R)-Lactate:NAD+ oxidoreductase (DLACTDEHYDROGNAD-RXN)
   (R)-lactate + NAD+ ⇌ pyruvate + NADH + H+  (cytosol)
   Genes: (S_promiscuus_M_contig9_18986_1 and S_promiscuus_M_contig9_18987_1) or (S_promiscuus_M_contig77_17776_1) or (S_promiscuus_M_contig30_9585_1) or (S_promiscuus_M_contig5_14448_1 and S_promiscuus_M_contig9_18628_1) or (S_promiscuus_M_contig14_2729_1)

4. D-Fructose 6-phosphate:D-glyceraldehyde-3-phosphate glycolaldehyde transferase (2TRANSKETO-RXN)
   D-erythrose 4-phosphate + D-xylulose 5-phosphate ⇌ β-D-fructofuranose 6-phosphate + D-glyceraldehyde 3-phosphate  (cytosol)
   Genes: (S_promiscuus_M_contig8_18413_1) or (S_promiscuus_M_contig11_1393_1) or (S_promiscuus_M_contig2_5094_1) or (S_promiscuus_M_contig11_1412_1) or (S_promiscuus_M_contig25_7372_1)

5. D-Glyceraldehyde-3-phosphate:NAD+ oxidoreductase(phosphorylating) (GAPOXNPHOSPHN-RXN)
   D-glyceraldehyde 3-phosphate + phosphate + NAD+ ⇌ H+ + 3-phospho-D-glyceroyl phosphate + NADH  (cytosol)
   Genes: (S_promiscuus_M_contig22_6542_1) or (S_promiscuus_M_contig22_6363_1) or (S_promiscuus_M_contig5_14657_1) or (S_promiscuus_M_contig18_4263_1) or (S_promiscuus_M_contig62_16767_1) or (S_promiscuus_M_contig32_10142_1) or (S_promiscuus_M_contig65_16864_1) or (S_promiscuus_M_contig22_6542_1 and S_promiscuus_M_contig62_16767_1)

6. ATP:3-phospho-D-glycerate 1-phosphotransferase (PHOSGLYPHOS-RXN)
   3-phospho-D-glycerate + ATP ⇌ 3-phospho-D-glyceroyl phosphate + ADP  (cytosol)
   Genes: (S_promiscuus_M_contig2_5305_1) or (S_promiscuus_M_contig4_12654_1) or (S_promiscuus_M_contig19_4571_1) or (S_promiscuus_M_contig36_11152_1) or (S_promiscuus_M_contig19_4481_1) or (S_promiscuus_M_contig34_10779_1) or (S_promiscuus_M_contig22_6421_1) or (S_promiscuus_M_contig23_6772_1) or (S_promiscuus_M_contig19_4571_1 and S_promiscuus_M_contig36_11152_1) or (S_promiscuus_M_contig5_14564_1 and S_promiscuus_M_contig22_6421_1 and S_promiscuus_M_contig5_14565_1)

7. phosphoglycerate mutase (3PGAREARR-RXN)
   2-phospho-D-glycerate ⇌ 3-phospho-D-glycerate  (cytosol)
   Genes: (S_promiscuus_M_contig9_19031_1) or (S_promiscuus_M_contig3_8798_1) or (S_promiscuus_M_contig3_9419_1 and S_promiscuus_M_contig3_9418_1) or (S_promiscuus_M_contig26_7517_1) or (S_promiscuus_M_contig39_11801_1) or (S_promiscuus_M_contig1_509_1) or (S_promiscuus_M_contig52_15290_1) or (S_promiscuus_M_contig59_15895_1) or (S_promiscuus_M_contig31_9927_1) or (S_promiscuus_M_contig36_11178_1) or (S_promiscuus_M_contig14_2893_1) or (S_promiscuus_M_contig9_19121_1)